Upstream protein: LAMP1
Organism: Homo sapiens
Modification: phosphorylation
Evidence: text mining, prediction, high-throughput screens or automatic expansion of pathway diagrams; not curated as such by hand; the effect may be indirect
Protein name: Lysosome-associated membrane glycoprotein 1

Proteins and sites reported downstream:
1. TFEB: Ser142 [Sparser; PMID 33568192]